PEQU_21454 targets
Phalaenopsis equestris, PlantRegMap

Genes with the motif in their promoter (487):
PEQU_00025, PEQU_00026, PEQU_00114, PEQU_00192, PEQU_00220, PEQU_00232, PEQU_00276, PEQU_00308, PEQU_00318, PEQU_00476, PEQU_00578, PEQU_00691, PEQU_00740, PEQU_00775, PEQU_00783, PEQU_00890, PEQU_01014, PEQU_01092, PEQU_01093, PEQU_01103, PEQU_01229, PEQU_01427, PEQU_01468, PEQU_01750, PEQU_01801,
PEQU_02012, PEQU_02020, PEQU_02040, PEQU_02301, PEQU_02304, PEQU_02445, PEQU_02458, PEQU_02469, PEQU_02596, PEQU_02633, PEQU_02637, PEQU_02771, PEQU_02776, PEQU_02888, PEQU_02959, PEQU_02963, PEQU_02964, PEQU_02996, PEQU_03042, PEQU_03117, PEQU_03175, PEQU_03184, PEQU_03326, PEQU_03364, PEQU_03372,
PEQU_03445, PEQU_03478, PEQU_03500, PEQU_03557, PEQU_03585, PEQU_03596, PEQU_03721, PEQU_03742, PEQU_03762, PEQU_03777, PEQU_03844, PEQU_03850, PEQU_03919, PEQU_04102, PEQU_04150, PEQU_04182, PEQU_04234, PEQU_04306, PEQU_04339, PEQU_04357, PEQU_04381, PEQU_04417, PEQU_04450, PEQU_04451, PEQU_04485,
PEQU_04506, PEQU_04510, PEQU_04520, PEQU_04530, PEQU_04559, PEQU_04563, PEQU_04664, PEQU_04698, PEQU_04753, PEQU_04869, PEQU_05034, PEQU_05089, PEQU_05180, PEQU_05243, PEQU_05256, PEQU_05371, PEQU_05458, PEQU_05469, PEQU_05478, PEQU_05637, PEQU_05783, PEQU_05786, PEQU_06017, PEQU_06048, PEQU_06125,
PEQU_06139, PEQU_06150, PEQU_06154, PEQU_06201, PEQU_06408, PEQU_06509, PEQU_06567, PEQU_06595, PEQU_06694, PEQU_06710, PEQU_06811, PEQU_06982, PEQU_07022, PEQU_07050, PEQU_07157, PEQU_07193, PEQU_07209, PEQU_07378, PEQU_07382, PEQU_07423, PEQU_07583, PEQU_07593, PEQU_07654, PEQU_07664, PEQU_07673,
PEQU_07776, PEQU_07807, PEQU_07882, PEQU_07938, PEQU_08019, PEQU_08054, PEQU_08247, PEQU_08314, PEQU_08367, PEQU_08481, PEQU_08484, PEQU_08548, PEQU_08621, PEQU_08713, PEQU_08723, PEQU_08745, PEQU_08766, PEQU_08923, PEQU_08965, PEQU_09000, PEQU_09044, PEQU_09062, PEQU_09099, PEQU_09112, PEQU_09294,
PEQU_09301, PEQU_09438, PEQU_09543, PEQU_09690, PEQU_09751, PEQU_09757, PEQU_09774, PEQU_09786, PEQU_09945, PEQU_10038, PEQU_10062, PEQU_10088, PEQU_10277, PEQU_10344, PEQU_10347, PEQU_10370, PEQU_10378, PEQU_10442, PEQU_10555, PEQU_10591, PEQU_10637, PEQU_10645, PEQU_10647, PEQU_10685, PEQU_10987,
PEQU_10990, PEQU_11156, PEQU_11162, PEQU_11303, PEQU_11318, PEQU_11319, PEQU_11344, PEQU_11355, PEQU_11481, PEQU_11530, PEQU_11560, PEQU_11590, PEQU_11654, PEQU_11703, PEQU_11753, PEQU_11786, PEQU_12022, PEQU_12100, PEQU_12190, PEQU_12193, PEQU_12219, PEQU_12350, PEQU_12387, PEQU_12548, PEQU_12565,
PEQU_12593, PEQU_12650, PEQU_12809, PEQU_13013, PEQU_13016, PEQU_13017, PEQU_13030, PEQU_13042, PEQU_13186, PEQU_13387, PEQU_13388, PEQU_13432, PEQU_13656, PEQU_13694, PEQU_13709, PEQU_13748, PEQU_13761, PEQU_13896, PEQU_13900, PEQU_13974, PEQU_14036, PEQU_14114, PEQU_14263, PEQU_14314, PEQU_14332,
PEQU_14366, PEQU_14452, PEQU_14500, PEQU_14523, PEQU_14526, PEQU_14527, PEQU_14666, PEQU_14741, PEQU_14749, PEQU_14760, PEQU_14762, PEQU_14822, PEQU_15115, PEQU_15122, PEQU_15124, PEQU_15172, PEQU_15211, PEQU_15240, PEQU_15297, PEQU_15414, PEQU_15417, PEQU_15569, PEQU_15604, PEQU_15605, PEQU_15707,
PEQU_15912, PEQU_15987, PEQU_16180, PEQU_16228, PEQU_16229, PEQU_16368, PEQU_16395, PEQU_16605, PEQU_16668, PEQU_16697, PEQU_17015, PEQU_17033, PEQU_17034, PEQU_17044, PEQU_17091, PEQU_17144, PEQU_17166, PEQU_17210, PEQU_17211, PEQU_17387, PEQU_17415, PEQU_17637, PEQU_17782, PEQU_17805, PEQU_17908,
PEQU_17917, PEQU_17989, PEQU_18047, PEQU_18116, PEQU_18125, PEQU_18282, PEQU_18397, PEQU_18504, PEQU_18658, PEQU_18693, PEQU_18719, PEQU_18768, PEQU_18885, PEQU_18900, PEQU_18967, PEQU_18974, PEQU_19038, PEQU_19054, PEQU_19087, PEQU_19142, PEQU_19264, PEQU_19493, PEQU_19516, PEQU_19529, PEQU_19588,
PEQU_19686, PEQU_19737, PEQU_19834, PEQU_20044, PEQU_20376, PEQU_20418, PEQU_20676, PEQU_20774, PEQU_20841, PEQU_20868, PEQU_21236, PEQU_21247, PEQU_21281, PEQU_21433, PEQU_21494, PEQU_21496, PEQU_21807, PEQU_21911, PEQU_21912, PEQU_22095, PEQU_22350, PEQU_22357, PEQU_22434, PEQU_22440, PEQU_22455,
PEQU_22489, PEQU_22589, PEQU_23109, PEQU_23415, PEQU_23545, PEQU_23687, PEQU_23717, PEQU_23752, PEQU_23811, PEQU_23960, PEQU_24079, PEQU_24096, PEQU_24362, PEQU_24477, PEQU_24479, PEQU_24585, PEQU_24678, PEQU_24791, PEQU_24810, PEQU_24940, PEQU_25038, PEQU_25420, PEQU_25593, PEQU_25667, PEQU_25752,
PEQU_26172, PEQU_26180, PEQU_26298, PEQU_26405, PEQU_26417, PEQU_26432, PEQU_26881, PEQU_26888, PEQU_27038, PEQU_27113, PEQU_27123, PEQU_27253, PEQU_27469, PEQU_27717, PEQU_27725, PEQU_27738, PEQU_27755, PEQU_27762, PEQU_27925, PEQU_28050, PEQU_28278, PEQU_28366, PEQU_28495, PEQU_28516, PEQU_28532,
PEQU_28818, PEQU_28830, PEQU_29093, PEQU_29676, PEQU_29776, PEQU_29828, PEQU_30102, PEQU_30209, PEQU_30229, PEQU_30313, PEQU_30397, PEQU_30512, PEQU_30513, PEQU_30609, PEQU_30677, PEQU_30892, PEQU_30954, PEQU_31092, PEQU_31343, PEQU_31423, PEQU_31441, PEQU_31495, PEQU_31575, PEQU_31693, PEQU_32049,
PEQU_32432, PEQU_32513, PEQU_32563, PEQU_32775, PEQU_33029, PEQU_33052, PEQU_33066, PEQU_33116, PEQU_33271, PEQU_33463, PEQU_33514, PEQU_33540, PEQU_33576, PEQU_33799, PEQU_33993, PEQU_34058, PEQU_34294, PEQU_34408, PEQU_34410, PEQU_34827, PEQU_35031, PEQU_35082, PEQU_35180, PEQU_35181, PEQU_35198,
PEQU_35243, PEQU_35308, PEQU_35359, PEQU_35511, PEQU_35554, PEQU_35678, PEQU_35770, PEQU_35774, PEQU_35785, PEQU_35974, PEQU_35994, PEQU_35998, PEQU_36122, PEQU_36152, PEQU_36161, PEQU_36370, PEQU_36820, PEQU_37291, PEQU_37379, PEQU_37468, PEQU_37731, PEQU_37822, PEQU_37844, PEQU_38000, PEQU_38010,
PEQU_38012, PEQU_38159, PEQU_38216, PEQU_38308, PEQU_38529, PEQU_38566, PEQU_38637, PEQU_38686, PEQU_38705, PEQU_38861, PEQU_38864, PEQU_38968, PEQU_39038, PEQU_39059, PEQU_39069, PEQU_39174, PEQU_39220, PEQU_39303, PEQU_39404, PEQU_39415, PEQU_39683, PEQU_39766, PEQU_39871, PEQU_40056, PEQU_40570,
PEQU_40910, PEQU_41265, PEQU_41275, PEQU_41328, PEQU_41396, PEQU_41468, PEQU_41593, PEQU_41753, PEQU_41873, PEQU_41897, PEQU_41949, PEQU_42268
